Organism: Elaeis guineensis
Source: MapMan bin assignment (PLAZA 5.0)

Genes assigned to this bin (1):
- p5.00_sc01220_p0001

MapMan bin: Coenzyme metabolism > coenzyme A biosynthesis > pantothenate biosynthesis > pantoate:beta-alanine ligase
Identifier: 7.4.1.2
Parent bin: Coenzyme metabolism > coenzyme A biosynthesis > pantothenate biosynthesis
